One subsystem of AGORA2 Lactobacillus gasseri ERR1203930, a genome-scale metabolic model of Lactobacillus gasseri ERR1203930, version 2.01: 5 reactions and 4 genes.
Reactions are grouped by the subsystem they have in other AGORA2 strains.

1. Alanine Racemase, EC 5.1.1.1
   L-alanine <-> D-alanine  (cytoplasm)
   Genes: ERR1203930.contigs.RAST.CDS.1318

2. D-alanine--D-alanine ligase (EC 6.3.2.4)
   2 D-alanine + ATP -> ADP + D-Alanyl-D-alanine + H+ + phosphate  (cytoplasm)

3. Asparagine Synthase (Glutamine-Hydrolysing), EC 6.3.5.4
   L-aspartate + ATP + L-glutamine + H2O -> AMP + L-asparagine + L-glutamate + H+ + Diphosphate  (cytoplasm)
   Genes: ERR1203930.contigs.RAST.CDS.1192

4. Aspartate Transaminase, EC 2.6.1.1
   2-Oxoglutarate + L-aspartate <-> L-glutamate + Oxaloacetate  (cytoplasm)
   Genes: ERR1203930.contigs.RAST.CDS.653

5. asparagine synthetase, EC 6.3.1.1
   L-aspartate + ATP + Ammonium -> AMP + L-asparagine + H+ + Diphosphate  (cytoplasm)
   Genes: ERR1203930.contigs.RAST.CDS.724

Genes: ERR1203930.contigs.RAST.CDS.1318, ERR1203930.contigs.RAST.CDS.1192, ERR1203930.contigs.RAST.CDS.724, ERR1203930.contigs.RAST.CDS.653

Subsystem: Alanine and aspartate metabolism